Organism: Digitaria exilis
Source: MapMan bin assignment (PLAZA 5.0)

Genes assigned to this bin (3):
- Dexi5A01G0036000
- Dexi5A01G0035990
- Dexi5B01G0035970

MapMan bin: Protein modification > lipidation > glycophosphatidylinositol (GPI) anchor addition > GPI transamidase complex > component PIG-S
Identifier: 18.3.4.2.2
Parent bin: Protein modification > lipidation > glycophosphatidylinositol (GPI) anchor addition > GPI transamidase complex
